One subsystem of EMBL GEMs Caloramator mitchellensis VF08, a genome-scale metabolic model of Caloramator mitchellensis VF08: 13 reactions and 15 genes.
The model file names no subsystems; reactions are grouped by the subsystem or pathway that their identifiers have in BiGG, VMH, KEGG or MetaCyc, so a group may be only a fragment of its pathway.

1. 3-deoxy-D-arabino-heptulosonate 7-phosphate synthetase, EC 2.5.1.54
   D-Erythrose 4-phosphate + H2O + Phosphoenolpyruvate → 2-Dehydro-3-deoxy-D-arabino-heptonate 7-phosphate + Phosphate  (cytosol)
   Genes: WP_057978770.1

2. 3-dehydroquinate synthase, EC 4.2.3.4
   2-Dehydro-3-deoxy-D-arabino-heptonate 7-phosphate → 3-Dehydroquinate + Phosphate  (cytosol)
   Genes: WP_057978774.1

3. 3-dehydroquinate dehydratase, irreversible, EC 4.2.1.10
   3-Dehydroquinate → 3-Dehydroshikimate + H2O  (cytosol)
   Genes: WP_057978394.1

4. Shikimate dehydrogenase, EC 1.1.1.282
   3-Dehydroshikimate + H+ + NADPH ⇌ NADP+ + Shikimate  (cytosol)
   Genes: WP_057978416.1

5. Shikimate kinase, EC 2.7.1.71
   ATP + Shikimate → ADP + H+ + Shikimate 5-phosphate  (cytosol)
   Genes: WP_083490366.1

6. 3-phosphoshikimate 1-carboxyvinyltransferase, EC 2.5.1.19
   Phosphoenolpyruvate + Shikimate 5-phosphate ⇌ 5-O-(1-Carboxyvinyl)-3-phosphoshikimate + Phosphate  (cytosol)
   Genes: WP_057978768.1

7. Chorismate synthase, EC 4.2.3.5
   5-O-(1-Carboxyvinyl)-3-phosphoshikimate → Chorismate + Phosphate  (cytosol)
   Genes: WP_057976360.1

8. Chorismate mutase, EC 5.4.99.5
   Chorismate → Prephenate  (cytosol)
   Genes: WP_057978770.1 or WP_057978968.1

9. Prephenate dehydrogenase, EC 1.3.1.12
   NAD+ + Prephenate → 3-(4-Hydroxyphenyl)pyruvate + CO2 + NADH  (cytosol)
   Genes: WP_057978768.1

10. Tyrosine transaminase, EC 2.6.1.1, 2.6.1.5, 2.6.1.57
   2-Oxoglutarate + L-Tyrosine ⇌ 3-(4-Hydroxyphenyl)pyruvate + L-Glutamate  (cytosol)
   Genes: WP_057977409.1 or WP_057977560.1 or WP_057977951.1 or WP_057978135.1

11. Phenylalanine transaminase, EC 2.6.1.9
   2-Oxoglutarate + L-Phenylalanine ⇌ L-Glutamate + Phenylpyruvate  (cytosol)
   Genes: WP_057977409.1 or WP_057977560.1 or WP_057977951.1 or WP_057978135.1 or WP_057978163.1

12. Indolepyruvate ferredoxin oxidoreductase (phenylpyvurate)
   CoA + Phenylpyruvate + Ferredoxin (oxidized form 4:2) ⇌ CO2 + H+ + Phenylacetyl-CoA + Ferredoxin (reduced form 4:2)  (cytosol)
   Genes: WP_057977244.1 and WP_057977246.1

13. Prephenate dehydratase, EC 4.2.1.91
   H+ + Prephenate → CO2 + H2O + Phenylpyruvate  (cytosol)

Genes: WP_057978770.1, WP_057978968.1, WP_057976360.1, WP_057978774.1, WP_057978394.1, WP_057977244.1, WP_057977246.1, WP_057977409.1, WP_057977560.1, WP_057977951.1, WP_057978135.1, WP_057978163.1, WP_057978768.1, WP_057978416.1, WP_083490366.1

Subsystem: Tyrosine, Tryptophan, and Phenylalanine Metabolism